Organism: Aspergillus luchuensis. Proteins placed by automatic annotation (unreviewed entries).

Sub-pathway: L-glutamate from L-proline
Step 2 of 2: L-glutamate gamma-semialdehyde dehydrogenase (EC 1.2.1.88). Genes: PUT2_1 (AKAW2_61093A, A0A146EXQ3), AKAW2_11717A (A0A146F0T3), PUT2_2 (AKAW2_80550A, A0A146F9A7), AKAW2_21421A (A0A7R7WTZ3)
  L-glutamate 5-semialdehyde + NAD(+) + H2O = L-glutamate + NADH + 2 H(+) [RHEA:30235]

Pathway: L-proline degradation into L-glutamate (amino-acid degradation) in Aspergillus luchuensis.
